UMP biosynthesis via salvage pathway in Rhynchosporium secalis

Class: Pyrimidine metabolism. Proteins placed by automatic annotation (unreviewed entries).

Sub-pathway: UMP from uridine
Step 1 of 1: uridine/cytidine kinase (EC 2.7.1.48). Genes: RSE6_12700 (A0A1E1MR23)
  cytidine + ATP = CMP + ADP + H(+) [RHEA:24674]
  uridine + ATP = UMP + ADP + H(+) [RHEA:16825]
